Capsule polysaccharide biosynthesis in Leuconostoc citreum KM20

Class: Capsule biogenesis. Proteins placed by automatic annotation (unreviewed entries).

Member: non-specific protein-tyrosine kinase (EC 2.7.10.2). Genes: epsC (LCK_01206, B1MZT1)
  L-tyrosyl-[protein] + ATP = O-phospho-L-tyrosyl-[protein] + ADP + H(+) [RHEA:10596]
